L-isoleucine biosynthesis in Caballeronia glathei

Class: Amino-acid biosynthesis. Proteins placed by automatic annotation (unreviewed entries).

Sub-pathway: 2-oxobutanoate from L-threonine
Step 1 of 1: threonine ammonia-lyase (EC 4.3.1.19). Genes: ilvA (BG61_01020, A0A069Q4U4)
  L-threonine = 2-oxobutanoate + NH4(+) [RHEA:22108]

Sub-pathway: L-isoleucine from 2-oxobutanoate
Step 1 of 4: acetolactate synthase (EC 2.2.1.6). Genes: BG61_37600 (A0A069PDV5), BG61_37595 (A0A069PG01), BG61_15635 (A0A069PMQ4)
  2 pyruvate + H(+) = (2S)-2-acetolactate + CO2 [RHEA:25249]
Step 2 of 4: ketol-acid reductoisomerase (NADP(+)) (EC 1.1.1.86); ketol-acid reductoisomerase [NAD(P)(+)] (EC 1.1.1.383). Genes: BG61_16390 (A0A069PCG2)
  (2R)-2,3-dihydroxy-3-methylbutanoate + NADP(+) = (2S)-2-acetolactate + NADPH + H(+) [RHEA:22068]
Step 3 of 4: dihydroxy-acid dehydratase (EC 4.2.1.9). Genes: ilvD (BG61_11855, A0A069Q3N3)
  (2R)-2,3-dihydroxy-3-methylbutanoate = 3-methyl-2-oxobutanoate + H2O [RHEA:24809]
  (2R,3R)-2,3-dihydroxy-3-methylpentanoate = (S)-3-methyl-2-oxopentanoate + H2O [RHEA:27694]
Step 4 of 4: branched-chain-amino-acid transaminase (EC 2.6.1.42). Genes: ilvE (BG61_30230, A0A069PIM0)
  L-valine + 2-oxoglutarate = 3-methyl-2-oxobutanoate + L-glutamate [RHEA:24813]
  L-isoleucine + 2-oxoglutarate = (S)-3-methyl-2-oxopentanoate + L-glutamate [RHEA:24801]
  L-leucine + 2-oxoglutarate = 4-methyl-2-oxopentanoate + L-glutamate [RHEA:18321]
